L-threonine biosynthesis in Pseudomonas flexibilis

Class: Amino-acid biosynthesis. Proteins placed by automatic annotation (unreviewed entries).

Sub-pathway: L-threonine from L-aspartate
Step 1 of 5: aspartate kinase (EC 2.7.2.4). Genes: PT85_02690 (A0A0B2CZR2)
  L-aspartate + ATP = 4-phospho-L-aspartate + ADP [RHEA:23776]
Step 2 of 5: aspartate-semialdehyde dehydrogenase (EC 1.2.1.11). Genes: asd (PT85_02760, A0A0B2CZQ4)
  L-aspartate 4-semialdehyde + phosphate + NADP(+) = 4-phospho-L-aspartate + NADPH + H(+) [RHEA:24284]
Step 3 of 5: homoserine dehydrogenase (EC 1.1.1.3). Genes: PT85_05630 (A0A0B3BM44)
  L-homoserine + NAD(+) = L-aspartate 4-semialdehyde + NADH + H(+) [RHEA:15757]
Step 4 of 5: homoserine kinase (EC 2.7.1.39). Genes: thrB (PT85_15025, A0A0B3BWN9)
  L-homoserine + ATP = O-phospho-L-homoserine + ADP + H(+) [RHEA:13985]
Step 5 of 5: threonine synthase (EC 4.2.3.1). Genes: PT85_05635 (A0A0B2D5B0)
  O-phospho-L-homoserine + H2O = L-threonine + phosphate [RHEA:10840]
